IMP biosynthesis via salvage pathway in Methanolobus vulcani

Class: Purine metabolism. Proteins placed by automatic annotation (unreviewed entries).

Sub-pathway: IMP from hypoxanthine
Step 1 of 1: hypoxanthine phosphoribosyltransferase (EC 2.4.2.8). Genes: hpt (FKV42_12585, A0A7Z8KMS3)
  IMP + diphosphate = hypoxanthine + 5-phospho-alpha-D-ribose 1-diphosphate [RHEA:17973]
  GMP + diphosphate = guanine + 5-phospho-alpha-D-ribose 1-diphosphate [RHEA:25424]
Step 1 of 1: hypoxanthine phosphoribosyltransferase (EC 2.4.2.8). Genes: hpt (SAMN04488589_0737, A0A7Z7FBW3)
  GMP + diphosphate = guanine + 5-phospho-alpha-D-ribose 1-diphosphate [RHEA:25424]
  IMP + diphosphate = hypoxanthine + 5-phospho-alpha-D-ribose 1-diphosphate [RHEA:17973]
